Protoheme biosynthesis in Paenibacillus psychroresistens

Class: Porphyrin-containing compound metabolism. Proteins placed by automatic annotation (unreviewed entries).

Member: coproporphyrinogen III oxidase (coproporphyrin-forming) (EC 1.3.3.15). Genes: hemY (EHS13_11025, A0A6B8RH03)
  coproporphyrinogen III + 3 O2 = coproporphyrin III + 3 H2O2 [RHEA:43436]
Member: coproporphyrin ferrochelatase (EC 4.99.1.9). Genes: cpfC (EHS13_11020, A0A6B8RJ80)
  Fe-coproporphyrin III + 2 H(+) = coproporphyrin III + Fe(2+) [RHEA:49572]
